Entner-Doudoroff pathway in Thalassospira alkalitolerans

Class: Carbohydrate metabolism. Proteins placed by automatic annotation (unreviewed entries).

Member: phosphogluconate dehydratase (EC 4.2.1.12). Genes: edd (TALK_19955, A0A1Y2L6Y5)
  6-phospho-D-gluconate = 2-dehydro-3-deoxy-6-phospho-D-gluconate + H2O [RHEA:17277]
